Organism: Penicillium ucsense. Proteins placed by automatic annotation (unreviewed entries).

Other members. Genes: PECM_005730 (A0A8J8W6Y8)

Pathway: 7,8-dihydroneopterin triphosphate biosynthesis (cofactor biosynthesis) in Penicillium ucsense.
